A KEGG organism pathway
Organism: Candidozyma auris (Eukaryotes > Fungi > Ascomycetes > Pichiomycetes)
Genes are placed on KEGG's reference pathway by orthology. The organism may not use every step.

Genes:
* CJI96_0005483: DNA helicase SRS2 [K03657; EC 5.6.2.4]
* CJI96_0005446: mismatch repair ATPase MLH1 [K08734]
* CJI96_0002705: mismatch repair ATPase MSH6 [K08737]
* CJI96_0004097: mismatch repair ATPase MSH2 [K08735]
* CJI96_0004362: hypothetical_protein [K08736]
* CJI96_0003218: replication factor

Name of this pathway: Mismatch repair - Candidozyma auris
KEGG pathway caur03430
Class: Genetic Information Processing > Replication and repair

DNA mismatch repair (MMR) is a highly conserved biological pathway that plays a key role in maintaining genomic stability. MMR corrects DNA mismatches generated during DNA replication, thereby preventing mutations from becoming permanent in dividing cells. MMR also suppresses homologous recombination and was recently shown to play a role in DNA damage signaling. Defects in MMR are associated with genome-wide instability, predisposition to certain types of cancer including HNPCC, resistance to certain chemotherapeutic agents, and abnormalities in meiosis and sterility in mammalian systems. The Escherichia coli MMR pathway has been extensively studied and is well characterized. In E. coli, the mismatch-activated MutS-MutL-ATP complex licenses MutH to incise the nearest unmethylated GATC sequence. UvrD and an exonuclease generate a gap. This gap is filled by pol III and DNA ligase. The GATC sites are then methylated by Dam. Several human MMR proteins have been identified based on their homology to E. coli MMR proteins. These include human homologs of MutS and MutL. Although E. coli MutS and MutL proteins are homodimers, human MutS and MutL homologs are heterodimers. The role of hemimethylated dGATC sites as a signal for strand discrimination is not conserved from E. coli to human. Human MMR is presumed to be nick-directed in vivo, and is thought to discriminate daughter and template strands using a strand-specific nick.
